# Cytoskeleton organisation > microfilament network > actin polymerisation > Arp2/3 actin polymerization initiation complex > component ArpC3

Organism: Zostera marina
Source: MapMan bin assignment (PLAZA 5.0)

Genes assigned to this bin (1):
- Zosma06g28140

Identifier: 20.2.2.1.5
Parent bin: Cytoskeleton organisation > microfilament network > actin polymerisation > Arp2/3 actin polymerization initiation complex
